Organism: Micromonospora viridifaciens. Proteins placed by automatic annotation (unreviewed entries).

Sub-pathway: glycine from L-serine
Step 1 of 1: glycine hydroxymethyltransferase (EC 2.1.2.1). Genes: glyA (GA0074695_1399, A0A1C4VFB9), glyA (GA0074695_4499, A0A1C4YNI5)
  (6R)-5,10-methylene-5,6,7,8-tetrahydrofolate + glycine + H2O = (6S)-5,6,7,8-tetrahydrofolate + L-serine [RHEA:15481]

Pathway: glycine biosynthesis (amino-acid biosynthesis) in Micromonospora viridifaciens.
